7,8-dihydroneopterin triphosphate biosynthesis in Algoriphagus formosus

Class: Cofactor biosynthesis. Proteins placed by automatic annotation (unreviewed entries).

Sub-pathway: 7,8-dihydroneopterin triphosphate from GTP
Step 1 of 1: GTP cyclohydrolase I (EC 3.5.4.16). Genes: folE (E1898_17835, A0A4R5URW9)
  GTP + H2O = 7,8-dihydroneopterin 3'-triphosphate + formate + H(+) [RHEA:17473]
